Organism: Amborella trichopoda
Source: PlantRegMap
Method: promoter scan with the factor's binding motif, no further support

Genes with the motif in their promoter (190):
evm_27.TU.AmTr_v1.0_scaffold00001.505, evm_27.TU.AmTr_v1.0_scaffold00066.237, evm_27.TU.AmTr_v1.0_scaffold00005.230, evm_27.TU.AmTr_v1.0_scaffold00161.18, evm_27.TU.AmTr_v1.0_scaffold00224.9, evm_27.TU.AmTr_v1.0_scaffold00028.101, evm_27.TU.AmTr_v1.0_scaffold00037.99, evm_27.TU.AmTr_v1.0_scaffold00009.8, evm_27.TU.AmTr_v1.0_scaffold00006.111, evm_27.TU.AmTr_v1.0_scaffold00190.7, evm_27.TU.AmTr_v1.0_scaffold00003.129, evm_27.TU.AmTr_v1.0_scaffold00058.129, evm_27.TU.AmTr_v1.0_scaffold00009.115, evm_27.TU.AmTr_v1.0_scaffold00098.3, evm_27.TU.AmTr_v1.0_scaffold00014.3, evm_27.TU.AmTr_v1.0_scaffold01449.1, evm_27.TU.AmTr_v1.0_scaffold00039.32, evm_27.TU.AmTr_v1.0_scaffold00060.74, evm_27.TU.AmTr_v1.0_scaffold00068.127, evm_27.TU.AmTr_v1.0_scaffold00028.20, evm_27.TU.AmTr_v1.0_scaffold00070.123, evm_27.TU.AmTr_v1.0_scaffold00142.52, evm_27.TU.AmTr_v1.0_scaffold00015.64, evm_27.TU.AmTr_v1.0_scaffold00067.96, evm_27.TU.AmTr_v1.0_scaffold00066.218,
evm_27.TU.AmTr_v1.0_scaffold00010.55, evm_27.TU.AmTr_v1.0_scaffold00032.164, evm_27.TU.AmTr_v1.0_scaffold00058.84, evm_27.TU.AmTr_v1.0_scaffold00127.28, evm_27.TU.AmTr_v1.0_scaffold00039.122, evm_27.TU.AmTr_v1.0_scaffold00080.12, evm_27.TU.AmTr_v1.0_scaffold00034.11, evm_27.TU.AmTr_v1.0_scaffold00074.30, evm_27.TU.AmTr_v1.0_scaffold00095.20, evm_27.TU.AmTr_v1.0_scaffold00009.215, evm_27.TU.AmTr_v1.0_scaffold00060.57, evm_27.TU.AmTr_v1.0_scaffold00002.248, evm_27.TU.AmTr_v1.0_scaffold00092.100, evm_27.TU.AmTr_v1.0_scaffold00048.158, evm_27.TU.AmTr_v1.0_scaffold00062.95, evm_27.TU.AmTr_v1.0_scaffold00109.95, evm_27.TU.AmTr_v1.0_scaffold00155.46, evm_27.TU.AmTr_v1.0_scaffold00085.54, evm_27.TU.AmTr_v1.0_scaffold00136.47, evm_27.TU.AmTr_v1.0_scaffold00019.404, evm_27.TU.AmTr_v1.0_scaffold00009.234, evm_27.TU.AmTr_v1.0_scaffold00062.109, evm_27.TU.AmTr_v1.0_scaffold00141.7, evm_27.TU.AmTr_v1.0_scaffold00117.7, evm_27.TU.AmTr_v1.0_scaffold00027.79,
evm_27.TU.AmTr_v1.0_scaffold00010.53, evm_27.TU.AmTr_v1.0_scaffold00159.15, evm_27.TU.AmTr_v1.0_scaffold00012.245, evm_27.TU.AmTr_v1.0_scaffold00036.179, evm_27.TU.AmTr_v1.0_scaffold00002.657, evm_27.TU.AmTr_v1.0_scaffold00159.16, evm_27.TU.AmTr_v1.0_scaffold00059.28, evm_27.TU.AmTr_v1.0_scaffold00131.89, evm_27.TU.AmTr_v1.0_scaffold00072.118, evm_27.TU.AmTr_v1.0_scaffold00009.434, evm_27.TU.AmTr_v1.0_scaffold00116.13, evm_27.TU.AmTr_v1.0_scaffold01191.1, evm_27.TU.AmTr_v1.0_scaffold00058.130, evm_27.TU.AmTr_v1.0_scaffold00065.8, evm_27.TU.AmTr_v1.0_scaffold00044.172, evm_27.TU.AmTr_v1.0_scaffold00002.294, evm_27.TU.AmTr_v1.0_scaffold00091.47, evm_27.TU.AmTr_v1.0_scaffold00858.2, evm_27.TU.AmTr_v1.0_scaffold00019.92, evm_27.TU.AmTr_v1.0_scaffold00005.150, evm_27.TU.AmTr_v1.0_scaffold00023.72, evm_27.TU.AmTr_v1.0_scaffold02404.1, evm_27.TU.AmTr_v1.0_scaffold00062.2, evm_27.TU.AmTr_v1.0_scaffold00049.231, evm_27.TU.AmTr_v1.0_scaffold00021.49,
evm_27.TU.AmTr_v1.0_scaffold00016.34, evm_27.TU.AmTr_v1.0_scaffold00104.51, evm_27.TU.AmTr_v1.0_scaffold00087.23, evm_27.TU.AmTr_v1.0_scaffold00066.43, evm_27.TU.AmTr_v1.0_scaffold00015.38, evm_27.TU.AmTr_v1.0_scaffold00062.1, evm_27.TU.AmTr_v1.0_scaffold00055.174, evm_27.TU.AmTr_v1.0_scaffold00040.228, evm_27.TU.AmTr_v1.0_scaffold00097.52, evm_27.TU.AmTr_v1.0_scaffold00001.15, evm_27.TU.AmTr_v1.0_scaffold00050.58, evm_27.TU.AmTr_v1.0_scaffold00071.115, evm_27.TU.AmTr_v1.0_scaffold00092.31, evm_27.TU.AmTr_v1.0_scaffold00067.183, evm_27.TU.AmTr_v1.0_scaffold00048.114, evm_27.TU.AmTr_v1.0_scaffold00002.203, evm_27.TU.AmTr_v1.0_scaffold00045.126, evm_27.TU.AmTr_v1.0_scaffold00018.8, evm_27.TU.AmTr_v1.0_scaffold00074.50, evm_27.TU.AmTr_v1.0_scaffold00075.51, evm_27.TU.AmTr_v1.0_scaffold00043.10, evm_27.TU.AmTr_v1.0_scaffold00107.13, evm_27.TU.AmTr_v1.0_scaffold00022.180, evm_27.TU.AmTr_v1.0_scaffold00005.203, evm_27.TU.AmTr_v1.0_scaffold04488.1,
evm_27.TU.AmTr_v1.0_scaffold00337.2, evm_27.TU.AmTr_v1.0_scaffold05645.1, evm_27.TU.AmTr_v1.0_scaffold00268.3, evm_27.TU.AmTr_v1.0_scaffold00080.56, evm_27.TU.AmTr_v1.0_scaffold00024.14, evm_27.TU.AmTr_v1.0_scaffold00029.29, evm_27.TU.AmTr_v1.0_scaffold00154.47, evm_27.TU.AmTr_v1.0_scaffold00100.47, evm_27.TU.AmTr_v1.0_scaffold00009.145, evm_27.TU.AmTr_v1.0_scaffold00268.4, evm_27.TU.AmTr_v1.0_scaffold00009.282, evm_27.TU.AmTr_v1.0_scaffold00079.46, evm_27.TU.AmTr_v1.0_scaffold00005.92, evm_27.TU.AmTr_v1.0_scaffold00049.25, evm_27.TU.AmTr_v1.0_scaffold00033.1, evm_27.TU.AmTr_v1.0_scaffold00005.6, evm_27.TU.AmTr_v1.0_scaffold00024.287, evm_27.TU.AmTr_v1.0_scaffold00044.253, evm_27.TU.AmTr_v1.0_scaffold00182.19, evm_27.TU.AmTr_v1.0_scaffold00135.21, evm_27.TU.AmTr_v1.0_scaffold00106.29, evm_27.TU.AmTr_v1.0_scaffold00200.14, evm_27.TU.AmTr_v1.0_scaffold00114.11, evm_27.TU.AmTr_v1.0_scaffold00063.20, evm_27.TU.AmTr_v1.0_scaffold00019.213,
evm_27.TU.AmTr_v1.0_scaffold00001.110, evm_27.TU.AmTr_v1.0_scaffold00360.2, evm_27.TU.AmTr_v1.0_scaffold00025.22, evm_27.TU.AmTr_v1.0_scaffold00026.17, evm_27.TU.AmTr_v1.0_scaffold00092.78, evm_27.TU.AmTr_v1.0_scaffold00154.40, evm_27.TU.AmTr_v1.0_scaffold00061.228, evm_27.TU.AmTr_v1.0_scaffold00021.50, evm_27.TU.AmTr_v1.0_scaffold00060.140, evm_27.TU.AmTr_v1.0_scaffold00391.3, evm_27.TU.AmTr_v1.0_scaffold00052.93, evm_27.TU.AmTr_v1.0_scaffold00025.367, evm_27.TU.AmTr_v1.0_scaffold00138.57, evm_27.TU.AmTr_v1.0_scaffold00029.294, evm_27.TU.AmTr_v1.0_scaffold00055.131, evm_27.TU.AmTr_v1.0_scaffold00029.446, evm_27.TU.AmTr_v1.0_scaffold00072.1, evm_27.TU.AmTr_v1.0_scaffold00036.194, evm_27.TU.AmTr_v1.0_scaffold00146.11, evm_27.TU.AmTr_v1.0_scaffold00019.258, evm_27.TU.AmTr_v1.0_scaffold00010.54, evm_27.TU.AmTr_v1.0_scaffold00009.49, evm_27.TU.AmTr_v1.0_scaffold00007.388, evm_27.TU.AmTr_v1.0_scaffold00117.50, evm_27.TU.AmTr_v1.0_scaffold00486.2,
evm_27.TU.AmTr_v1.0_scaffold00084.50, evm_27.TU.AmTr_v1.0_scaffold00001.33, evm_27.TU.AmTr_v1.0_scaffold00081.51, evm_27.TU.AmTr_v1.0_scaffold00041.91, evm_27.TU.AmTr_v1.0_scaffold00056.7, evm_27.TU.AmTr_v1.0_scaffold00020.29, evm_27.TU.AmTr_v1.0_scaffold00047.1, evm_27.TU.AmTr_v1.0_scaffold00088.130, evm_27.TU.AmTr_v1.0_scaffold00036.62, evm_27.TU.AmTr_v1.0_scaffold00003.82, evm_27.TU.AmTr_v1.0_scaffold00028.110, evm_27.TU.AmTr_v1.0_scaffold00033.72, evm_27.TU.AmTr_v1.0_scaffold04411.1, evm_27.TU.AmTr_v1.0_scaffold00067.201, evm_27.TU.AmTr_v1.0_scaffold00006.100, evm_27.TU.AmTr_v1.0_scaffold00101.111, evm_27.TU.AmTr_v1.0_scaffold00007.188, evm_27.TU.AmTr_v1.0_scaffold00069.106, evm_27.TU.AmTr_v1.0_scaffold00154.43, evm_27.TU.AmTr_v1.0_scaffold00075.26, evm_27.TU.AmTr_v1.0_scaffold00053.119, evm_27.TU.AmTr_v1.0_scaffold00002.413, evm_27.TU.AmTr_v1.0_scaffold00110.1, evm_27.TU.AmTr_v1.0_scaffold00057.288, evm_27.TU.AmTr_v1.0_scaffold00012.235,
evm_27.TU.AmTr_v1.0_scaffold00036.101, evm_27.TU.AmTr_v1.0_scaffold00013.227, evm_27.TU.AmTr_v1.0_scaffold00453.1, evm_27.TU.AmTr_v1.0_scaffold00085.53, evm_27.TU.AmTr_v1.0_scaffold00041.267, evm_27.TU.AmTr_v1.0_scaffold00039.159, evm_27.TU.AmTr_v1.0_scaffold00020.93, evm_27.TU.AmTr_v1.0_scaffold00112.28, evm_27.TU.AmTr_v1.0_scaffold00168.6, evm_27.TU.AmTr_v1.0_scaffold00035.29, evm_27.TU.AmTr_v1.0_scaffold00012.198, evm_27.TU.AmTr_v1.0_scaffold00018.109, evm_27.TU.AmTr_v1.0_scaffold00038.244, evm_27.TU.AmTr_v1.0_scaffold00021.122, evm_27.TU.AmTr_v1.0_scaffold00068.51

Regulon: evm_27.TU.AmTr_v1.0_scaffold00066.242 targets
